AMP biosynthesis via de novo pathway in Donghicola eburneus

Class: Purine metabolism. Proteins placed by automatic annotation (unreviewed entries).

Sub-pathway: AMP from IMP
Step 1 of 2: adenylosuccinate synthase (EC 6.3.4.4). Genes: purA (KARMA_2812, A0A1M4N3J5)
  IMP + L-aspartate + GTP = N(6)-(1,2-dicarboxyethyl)-AMP + GDP + phosphate + 2 H(+) [RHEA:15753]
Step 2 of 2: adenylosuccinate lyase (EC 4.3.2.2). Genes: purB (KARMA_2178, A0A1M4MZC8)
  (2S)-2-[5-amino-1-(5-phospho-beta-D-ribosyl)imidazole-4-carboxamido]succinate = 5-amino-1-(5-phospho-beta-D-ribosyl)imidazole-4-carboxamide + fumarate [RHEA:23920]
  N(6)-(1,2-dicarboxyethyl)-AMP = fumarate + AMP [RHEA:16853]
